Phosphatidylethanolamine biosynthesis in Schistosoma mansoni

Class: Phospholipid metabolism. Proteins placed by automatic annotation (unreviewed entries).

Other members. Genes: A0A3Q0KD90, A0A3Q0KQW9
